L-asparagine biosynthesis in Aleadryas rufinucha

Class: Amino-acid biosynthesis. Proteins placed by automatic annotation (unreviewed entries).

Sub-pathway: L-asparagine from L-aspartate (L-Gln route)
Step 1 of 1: asparagine synthase (glutamine-hydrolyzing) (EC 6.3.5.4). Genes: Asns (ALERUF_R00776, A0A7K8IBI9)
  L-aspartate + L-glutamine + ATP + H2O = L-asparagine + L-glutamate + AMP + diphosphate + H(+) [RHEA:12228]
